Protein ubiquitination in Acinonyx jubatus

Class: Protein modification. Proteins placed by automatic annotation (unreviewed entries).

Member: small monomeric GTPase (EC 3.6.5.2). Genes: RAB40C (A0A6I9ZX87), RAB40B (A0A6J1YVC0)
  GTP + H2O = GDP + phosphate + H(+) [RHEA:19669]
Other members. Genes: ANAPC16 (A0A6I9ZDC8), UBE3A (A0A6I9ZFS5), MKRN3 (A0A6I9ZFT3), NEURL2 (A0A6I9ZG53), UBE4A (A0A6I9ZG71), KLHL20 (A0A6I9ZGE2), UBR1 (A0A6I9ZGM7), ANAPC5 (A0A6I9ZGT1), ASB8 (A0A6I9ZHU7), ASB15 (A0A6I9ZIA0), DZIP3 (A0A6I9ZKJ6), MARCHF4 (A0A6I9ZLX8), TRIP12 (A0A6I9ZM60), ASB4 (A0A6I9ZM82), UBR2 (A0A6I9ZMY9), ASB7 (A0A6I9ZNH4), CBLB (A0A6I9ZNQ1), SIAH3 (A0A6I9ZPP7), FBXO9 (A0A6I9ZPT4), WSB2 (A0A6I9ZQ62), RAD18 (A0A6I9ZQA4), ASB5 (A0A6I9ZT84), UBA7 (A0A6I9ZVL3), RNF2 (A0A6I9ZVQ1), RNF146 (A0A6I9ZWV9), SOCS7 (A0A6I9ZXJ1), DTX2 (A0A6I9ZYN5), ASB17 (A0A6I9ZZM7), RNF40 (A0A6I9ZZQ8), DCAF11 (A0A6J0A063), LOC106982593 (A0A6J0A0F8), NEDD4 (A0A6J0A129), RNF185 (A0A6J0A1J0), CBLL1 (A0A6J0A1Q6), SOCS4 (A0A6J0A2Q4), UHRF2 (A0A6J0A3K5), SOCS6 (A0A6J0A3T8), RNF114 (A0A6J0A4C4), ASB12 (A0A6J0A4F0), RNF5 (A0A6J0A4F1), RNF41 (A0A6J0A5P2), RNF125 (A0A6J0A600), DTX3L (A0A6J0A654), SPOP (A0A6J0A661), PRKN (A0A6J0A6E0), SIAH1 (A0A6J0A6S7), ITCH (A0A6J0A8L3), ASB6 (A0A6J0AB96), RNF43 (A0A6J1XC40), WSB1 (A0A6J1XCS9), CUL5 (A0A6J1XI79), CBL (A0A6J1XJ52), CBLC (A0A6J1XLZ2), CISH (A0A6J1XQ98), FBXL5 (A0A6J1XSE8), RNF20 (A0A6J1XSG9), KCTD21 (A0A6J1XT01), MYLIP (A0A6J1XUA1), TTC3 (A0A6J1XXX9), SMURF1 (A0A6J1XZE2), CRBN (A0A6J1Y0K6), SOCS1 (A0A6J1Y293), SPSB3 (A0A6J1Y3X1), PRPF19 (A0A6J1Y7N3), SYVN1 (A0A6J1Y949), DDB1 (A0A6J1Y9B3), PELI3 (A0A6J1Y9P5), ASB1 (A0A6J1YAP0), DTX4 (A0A6J1YB15), ASB18 (A0A6J1YE36), SMURF2 (A0A6J1YFA4), ASB16 (A0A6J1YHZ7), ANAPC4 (A0A6J1YI43), CUL3 (A0A6J1YJ42), RNF126 (A0A6J1YJN0), KLHL22 (A0A6J1YK11), KEAP1 (A0A6J1YMM4), ANAPC2 (A0A6J1YNX3), ZNRF3 (A0A6J1YPR5), SOCS3 (A0A6J1YSR8), UBAC1 (A0A6J1YTV5), CHFR (A0A6J1YV48), UBA1 (A0A6J1YX62), HUWE1 (A0A6J1YXP1), HECW2 (A0A6J1YXU3), CUL4B (A0A6J1YYB0), ASB9 (A0A6J1YYR8), ASB11 (A0A6J1YYS1), KLHL15 (A0A6J1YZ20), UBR3 (A0A6J1Z1I9), KLHL17 (A0A6J1Z271), FBXO5 (A0A6J1Z4J7), TULP4 (A0A6J1Z4N6), RING1 (A0A6J1Z8H0), RNF8 (A0A6J1Z9B0), UBA6 (A0A6J1Z9U9), UBE4B (A0A6J1ZFM9), SPSB1 (A0A6J1ZFQ9), MIB2 (A0A6J1ZHG3), KLHL21 (A0A6J1ZI64), SPSB4 (A0A6J1ZJG6), FBXO45 (A0A6J1ZJU0), SIAH2 (A0A6J1ZL65), FBXO43 (A0A6J1ZP93), SHARPIN (A0A6J1ZPJ5), FBXO32 (A0A6J1ZQR0), WWP1 (A0A6J1ZRD0), MYCBP2 (A0A6J1ZTF2), DCAF13 (A0A6J1ZTG3), HECTD1 (A0A6J1ZUS2), CUL4A (A0A6J1ZV79), PELI2 (A0A6J1ZVK2), ASB2 (A0A6J1ZXK8), RNF138 (A0A6J2A410), NEDD4L (A0A6J2A4V3), RNF152 (A0A6J2A530), KLHL25 (A0A6J2A561), MIB1 (A0A6J2A7U3), SH3RF3 (A0A6J2A9L9), RBCK1 (A0A6J2AB28), CRADD (A0A6J2ABN2), HECW1 (A0A6J2ABU4), MARCHF9 (A0A6J2ACG5), PELI1 (A0A6J2AEA7), RNF170 (A0A6J2AFP8), SOCS5 (A0A6J2AFV2), ASB3 (A0A6J2AIM8), SPSB2 (A0A6J2AKM7), ASB13 (A0A6J2AL54), CUL2 (A0A6J2AMH5), MARCHF11 (A0A6J2APG9), FBXO31 (A0A6J2AS73), MKRN1 (A0A6J2ASP6), CUL1 (A0A6J2ASY8), WWP2 (A0A6J2ATP8), RNF166 (A0A6J2AUL8), LOC106985630 (A0A6J2AUU8), SKP1 (A0A6J2AW25)
